Organism: Physcomitrium patens
Source: MapMan bin assignment (MapMan 3, cosmoss V1.6)

Genes assigned to this bin (15):
Pp1s50_50V6.1, Pp1s104_88V6.3, Pp1s89_161V6.1, Pp1s475_27V6.2, Pp1s89_161V6.2, Pp1s33_389V6.2, Pp1s475_27V6.1, Pp1s475_27V6.3, Pp1s104_88V6.4, Pp1s171_150V6.1, Pp1s104_88V6.1, Pp1s89_161V6.3, Pp1s33_389V6.1, Pp1s281_110V6.1, Pp1s104_88V6.2

MapMan bin: PS > calvin cycle > aldolase
Identifier: 1.3.6
Parent bin: PS > calvin cyle
